L-lysine biosynthesis via DAP pathway in Hungatella effluvii

Class: Amino-acid biosynthesis. Proteins placed by automatic annotation (unreviewed entries).

Sub-pathway: (S)-tetrahydrodipicolinate from L-aspartate
Step 1 of 4: aspartate kinase (EC 2.7.2.4). Genes: DFR60_11521 (A0A2V3Y151), DFR60_113206 (A0A2V3YCQ8)
  L-aspartate + ATP = 4-phospho-L-aspartate + ADP [RHEA:23776]
Step 3 of 4: 4-hydroxy-tetrahydrodipicolinate synthase (EC 4.3.3.7). Genes: dapA (DFR60_113120, A0A2V3XY29), dapA (DFR60_107173, A0A2V3Y5H4), dapA (DFR60_101316, A0A2V3YEG9)
  L-aspartate 4-semialdehyde + pyruvate = (2S,4S)-4-hydroxy-2,3,4,5-tetrahydrodipicolinate + H2O + H(+) [RHEA:34171]
Step 4 of 4: 4-hydroxy-tetrahydrodipicolinate reductase (EC 1.17.1.8). Genes: dapB (DFR60_113119, A0A2V3XY82)
  (S)-2,3,4,5-tetrahydrodipicolinate + NAD(+) + H2O = (2S,4S)-4-hydroxy-2,3,4,5-tetrahydrodipicolinate + NADH + H(+) [RHEA:35323]
  (S)-2,3,4,5-tetrahydrodipicolinate + NADP(+) + H2O = (2S,4S)-4-hydroxy-2,3,4,5-tetrahydrodipicolinate + NADPH + H(+) [RHEA:35331]

Sub-pathway: DL-2,6-diaminopimelate from (S)-tetrahydrodipicolinate
Step 1 of 1: diaminopimelate dehydrogenase (EC 1.4.1.16). Genes: DFR60_107244 (A0A2V3Y7F5)
  meso-2,6-diaminopimelate + NADP(+) + H2O = (S)-2-amino-6-oxoheptanedioate + NH4(+) + NADPH + H(+) [RHEA:13561]

Sub-pathway: LL-2,6-diaminopimelate from (S)-tetrahydrodipicolinate (aminotransferase route)
Step 1 of 1: LL-diaminopimelate aminotransferase (EC 2.6.1.83). Genes: dapL (DFR60_103100, A0A2V3YCV2)
  (2S,6S)-2,6-diaminopimelate + 2-oxoglutarate = (S)-2,3,4,5-tetrahydrodipicolinate + L-glutamate + H2O + H(+) [RHEA:23988]

Sub-pathway: DL-2,6-diaminopimelate from LL-2,6-diaminopimelate
Step 1 of 1: diaminopimelate epimerase (EC 5.1.1.7). Genes: dapF (DFR60_103101, A0A2V3Y7Z3), dapF (DFR60_103124, A0A2V3YMA5)
  (2S,6S)-2,6-diaminopimelate = meso-2,6-diaminopimelate [RHEA:15393]
